Lysosome - Eggerthella guodeyinii
KEGG pathway egd04142
Organism: Eggerthella guodeyinii (Prokaryotes > Bacteria > Actinomycetota > Eggerthella)
Derived from the reference map by orthology, which does not show that the pathway is active here.
Class: Cellular Processes > Transport and catabolism

Lysosomes are membrane-delimited organelles in animal cells serving as the cell's main digestive compartment to which all sorts of macromolecules are delivered for degradation. They contain more than 40 hydrolases in an acidic environment (pH of about 5). After synthesis in the ER, lysosomal enzymes are decorated with mannose-6-phosphate residues, which are recognized by mannose-6-phosphate receptors in the trans-Golgi network. They are packaged into clathrin-coated vesicles and are transported to late endosomes. Substances for digestion are acquired by the lysosomes via a series of processes including endocytosis, phagocytosis, and autophagy.

## Genes
GS424_008695: DUF1211 domain-containing protein [K24915]
GS424_001250: glucosylceramidase [K01201; EC 3.2.1.45]
